Organism: Paraburkholderia aromaticivorans. Proteins placed by automatic annotation (unreviewed entries).

Sub-pathway: CMP-3-deoxy-D-manno-octulosonate from 3-deoxy-D-manno-octulosonate and CTP
Step 1 of 1: 3-deoxy-manno-octulosonate cytidylyltransferase (EC 2.7.7.38). Genes: kdsB (CJU94_08955, A0A248VH30)
  3-deoxy-alpha-D-manno-oct-2-ulosonate + CTP = CMP-3-deoxy-beta-D-manno-octulosonate + diphosphate [RHEA:23448]

Pathway: CMP-3-deoxy-D-manno-octulosonate biosynthesis (nucleotide-sugar biosynthesis) in Paraburkholderia aromaticivorans.
